Organism: Microbacter sp. GSS18, genome GCA_029319145.1 (Bacteroidota); 11 of 18 orthologous groups of one pathway present.

- Pgi, Glucose-6-phosphate isomerase (COG0166; EC 5.3.1.9): P0L94_05820 (WES65583.1, 540 aa), P0L94_15240 (WES63813.1, 559 aa)
  alpha-D-glucose 6-phosphate = beta-D-fructose 6-phosphate
- PfkA, 6-phosphofructokinase, ATP- or PPi-dependent (COG0205; EC 2.7.1.11;EC 2.7.1.90): P0L94_07445 (WES65899.1, 342 aa)
  beta-D-fructose 6-phosphate + ATP = beta-D-fructose 1,6-bisphosphate + ADP + H(+); beta-D-fructose 6-phosphate + diphosphate = beta-D-fructose 1,6-bisphosphate + phosphate + H(+)
- RbsK, 6-phosphofructokinase, ribokinase family (COG0524; EC 2.7.1.11): P0L94_05390 (WES65500.1, 278 aa), P0L94_07985 (WES66002.1, 279 aa), P0L94_13620 (WES63496.1, 278 aa), P0L94_15440 (WES63852.1, 296 aa), P0L94_16800 (WES66335.1, 308 aa), P0L94_17845 (WES64316.1, 305 aa), P0L94_17955 (WES64335.1, 317 aa)
  beta-D-fructose 6-phosphate + ATP = beta-D-fructose 1,6-bisphosphate + ADP + H(+)
- Fba, Fructose bisphosphate aldolase, class II (COG0191; EC 4.1.2.13): P0L94_02640 (WES64979.1, 343 aa)
  beta-D-fructose 1,6-bisphosphate = D-glyceraldehyde 3-phosphate + dihydroxyacetone phosphate
- FbaB, Fructose bisphosphate aldolase, class IA (COG1830; EC 4.1.2.13): P0L94_10080 (WES62807.1, 275 aa), P0L94_15415 (WES63848.1, 290 aa), P0L94_17960 (WES64336.1, 308 aa)
  beta-D-fructose 1,6-bisphosphate = D-glyceraldehyde 3-phosphate + dihydroxyacetone phosphate
- TpiA, Triosephosphate isomerase (COG0149; EC 5.3.1.1): P0L94_05850 (WES65589.1, 260 aa), P0L94_11560 (WES63091.1, 255 aa)
  D-glyceraldehyde 3-phosphate = dihydroxyacetone phosphate
- GapA, Glyceraldehyde-3-phosphate dehydrogenase (COG0057; EC 1.2.1.12): P0L94_05860 (WES65591.1, 334 aa)
  D-glyceraldehyde 3-phosphate + phosphate + NAD(+) = (2R)-3-phospho-glyceroyl phosphate + NADH + H(+)
- Pgk, 3-phosphoglycerate kinase (COG0126; EC 2.7.2.3): P0L94_05855 (WES65590.1, 404 aa)
  (2R)-3-phosphoglycerate + ATP = (2R)-3-phospho-glyceroyl phosphate + ADP
- GpmA, Phosphoglycerate mutase, BPG-dependent (COG0588; EC 5.4.2.11): P0L94_01545 (WES64766.1, 249 aa)
  (2R)-2-phosphoglycerate = (2R)-3-phosphoglycerate
- Eno, Enolase (COG0148; EC 4.2.1.11): P0L94_02455 (WES64944.1, 426 aa)
  (2R)-2-phosphoglycerate = phosphoenolpyruvate + H2O
- PykF, Pyruvate kinase (COG0469; EC 2.7.1.40): P0L94_03885 (WES65216.1, 476 aa), P0L94_05325 (WES65488.1, 480 aa)
  pyruvate + ATP = phosphoenolpyruvate + ADP + H(+)
Not found in this genome: Glk (COG0837), Hxk (COG5026), OxdD (COG2140), Pfk2 (COG4809), Fba1 (COG3588), GpmI (COG0696), ApgM (COG3635)

Pathway or system: Glycolysis.
